MapMan bin: Cell wall organisation > hemicellulose > xyloglucan > modification and degradation > 1,2-alpha-fucosidase
Species: Citrus clementina
Database: MapMan bin assignment (PLAZA 5.0)
Identifier: 21.2.1.2.3
Parent bin: Cell wall organisation > hemicellulose > xyloglucan > modification and degradation

Genes assigned to this bin (2):
- LOC18034174 (alpha-L-fucosidase 2)
- LOC18034407 (alpha-L-fucosidase 2)
